Tricarboxylic acid cycle in Caenorhabditis brenneri

Class: Carbohydrate metabolism. Proteins placed by automatic annotation (unreviewed entries).

Sub-pathway: isocitrate from oxaloacetate
Step 1 of 2: citrate synthase (unknown stereospecificity) (EC 2.3.3.16); citrate (Si)-synthase (EC 2.3.3.1). Genes: CAEBREN_23321 (G0MKK8)
  oxaloacetate + acetyl-CoA + H2O = citrate + CoA + H(+) [RHEA:16845]
Step 2 of 2: aconitate hydratase (EC 4.2.1.3). Genes: Cbn-aco-2 (CAEBREN_17893, G0N3G9)
  citrate = D-threo-isocitrate [RHEA:10336]

Sub-pathway: succinate from succinyl-CoA (ligase route)
Step 1 of 1: succinate--CoA ligase (ADP-forming) (EC 6.2.1.5). Genes: CAEBREN_20620 (G0MHL9)
  succinate + ATP + CoA = succinyl-CoA + ADP + phosphate [RHEA:17661]
Step 1 of 1: succinate--CoA ligase (ADP-forming) (EC 6.2.1.5); succinate--CoA ligase (GDP-forming) (EC 6.2.1.4). Genes: CAEBREN_13872 (G0MB69), CAEBREN_09545 (G0MYT7)
  succinate + ATP + CoA = succinyl-CoA + ADP + phosphate [RHEA:17661]
  GTP + succinate + CoA = succinyl-CoA + GDP + phosphate [RHEA:22120]
Step 1 of 1: succinate--CoA ligase (GDP-forming) (EC 6.2.1.4). Genes: CAEBREN_13230 (G0MRH8)
  GTP + succinate + CoA = succinyl-CoA + GDP + phosphate [RHEA:22120]

Sub-pathway: fumarate from succinate (eukaryal route)
Step 1 of 1: succinate dehydrogenase (EC 1.3.5.1). Genes: CAEBREN_03271 (G0N3P0), Cbn-sdha-2 (CAEBREN_00661, G0NH88), Cbn-sdha-1 (CAEBREN_16437, G0NN87), CAEBREN_15272 (G0NVF4)
  a quinone + succinate = fumarate + a quinol [RHEA:40523]

Not placed at a step:
Other members. Genes: CAEBREN_05116 (G0MG34)
